One subsystem of Roseitalea-porphyridii (paromita98/RECONSTRUCTION-OF-GENOME-SCALE-METABOLIC-MODEL), a genome-scale metabolic model of Roseitalea porphyridii: 8 reactions and 3 genes.

1. Acetoin:NAD+ oxidoreductase, EC 1.1.1.304
   NAD + ACTN ⇌ H+ + NADH + DTYL  (cytosol)

2. pyruvate:pyruvate acetaldehydetransferase (decarboxylating), EC 2.2.1.6, 4.1.3.18
   H+ + 2 Pyruvate → CO2 + ALCTT  (cytosol)
   Genes: NZ_CP036532_1_2675862_2674126 or NZ_CP036532_1_3106745_3105153

3. 2-Acetolactate pyruvate-lyase (carboxylating), EC 2.2.1.6, 4.1.3.18
   ALCTT + TPP ⇌ Pyruvate + 2-Hydroxyethyl-ThPP  (cytosol)
   Genes: NZ_CP036532_1_2675862_2674126 or NZ_CP036532_1_3106745_3105153

4. pyruvate:thiamin diphosphate acetaldehydetransferase (decarboxylating), EC 2.2.1.6, 4.1.3.18
   H+ + Pyruvate + TPP → CO2 + 2-Hydroxyethyl-ThPP  (cytosol)
   Genes: (NZ_CP036532_1_2675862_2674126 or NZ_CP036532_1_3106745_3105153) and NZ_CP036532_1_907990_908997

5. (S)-2-Aceto-2-hydroxybutanoate pyruvate-lyase (carboxylating), EC 2.2.1.6, 4.1.3.18
   2-Hydroxyethyl-ThPP + 2-Oxobutyrate ⇌ TPP + 2-Aceto-2-hydroxybutanoate  (cytosol)
   Genes: NZ_CP036532_1_2675862_2674126 or NZ_CP036532_1_3106745_3105153

6. (S)-2-Acetolactate pyruvate-lyase (carboxylating), EC 2.2.1.6, 4.1.3.18
   TPP + (2S)-2-hydroxy-2-methyl-3-oxobutanoate ⇌ Pyruvate + 2-Hydroxyethyl-ThPP  (cytosol)
   Genes: NZ_CP036532_1_2675862_2674126 or NZ_CP036532_1_3106745_3105153

7. pyruvate:2-oxobutanoate acetaldehydetransferase (decarboxylating), EC 2.2.1.6, 4.1.3.18
   H+ + Pyruvate + 2-Oxobutyrate → CO2 + 2-Aceto-2-hydroxybutanoate  (cytosol)
   Genes: NZ_CP036532_1_2675862_2674126 or NZ_CP036532_1_3106745_3105153

8. pyruvate:pyruvate acetaldehydetransferase (decarboxylating), EC 2.2.1.6, 4.1.3.18
   H+ + 2 Pyruvate → CO2 + (2S)-2-hydroxy-2-methyl-3-oxobutanoate  (cytosol)
   Genes: NZ_CP036532_1_2675862_2674126 or NZ_CP036532_1_3106745_3105153

Subsystem: pyruvate fermentation to (S)-acetoin